Organism: Pseudonocardia bannensis. Proteins placed by automatic annotation (unreviewed entries).

Sub-pathway: sirohydrochlorin from precorrin-2
Step 1 of 1: precorrin-2 dehydrogenase (EC 1.3.1.76). Genes: cobA (HF519_22140, A0A848DNZ1)
  precorrin-2 + NAD(+) = sirohydrochlorin + NADH + 2 H(+) [RHEA:15613]

Pathway: siroheme biosynthesis (porphyrin-containing compound metabolism) in Pseudonocardia bannensis.
